Clusters of the STRING functional association network
Organism: Panicum hallii var. hallii

Mixed, incl. TB2/DP1, HVA22 family, and RHD3/Sey1: GQ55_9G057400, GQ55_9G541200, GQ55_8G161800, GQ55_8G161700, GQ55_8G213100, GQ55_8G222600, GQ55_7G087400, GQ55_7G134400, GQ55_7G311500, GQ55_7G327800, GQ55_6G222400, GQ55_5G090000, GQ55_4G143000, GQ55_4G275900, GQ55_4G341300, GQ55_4G347800, GQ55_3G034700, GQ55_3G464900, GQ55_2G022500, GQ55_2G030000, GQ55_2G268200, GQ55_2G275500, GQ55_2G402300, GQ55_1G021100, GQ55_1G084100, GQ55_1G387800, GQ55_1G396300
TB2/DP1, HVA22 family, and RHD3/Sey1: GQ55_9G057400, GQ55_9G541200, GQ55_8G161700, GQ55_8G213100, GQ55_8G222600, GQ55_7G087400, GQ55_7G134400, GQ55_7G311500, GQ55_6G222400, GQ55_4G143000, GQ55_4G275900, GQ55_4G341300, GQ55_4G347800, GQ55_3G034700, GQ55_2G030000, GQ55_2G268200, GQ55_2G275500, GQ55_2G402300, GQ55_1G021100, GQ55_1G084100, GQ55_1G387800, GQ55_1G396300
Mixed, incl. TB2/DP1, HVA22 family, and RHD3/Sey1: GQ55_8G222600, GQ55_7G087400, GQ55_7G134400, GQ55_7G311500, GQ55_4G143000, GQ55_4G341300, GQ55_4G347800, GQ55_2G268200, GQ55_1G084100, GQ55_1G387800, GQ55_1G396300
TB2/DP1, HVA22 family, and Sey1/RHD3-like, three-helix bundle domain: GQ55_7G134400, GQ55_7G311500, GQ55_1G084100, GQ55_1G387800, GQ55_1G396300
TB2/DP1, HVA22 family, and Sterol transport protein NPC2-like: GQ55_9G057400, GQ55_9G541200, GQ55_8G213100, GQ55_6G222400, GQ55_4G275900, GQ55_2G030000, GQ55_2G275500, GQ55_2G402300
Mixed, incl. Lunapark domain, and Sey1/RHD3-like, three-helix bundle domain: GQ55_8G161800, GQ55_7G327800, GQ55_5G090000, GQ55_3G464900, GQ55_2G022500
Mixed, incl. Sey1/RHD3-like, three-helix bundle domain, and Lunapark family: GQ55_5G173200, GQ55_5G534600, GQ55_3G159500, GQ55_1G230200, GQ55_1G449400
TB2/DP1, HVA22 family, and Interferon gamma signaling: GQ55_5G173300, GQ55_2G048300, GQ55_2G294100, GQ55_2G334800, GQ55_1G015400
BT1 family: GQ55_7G069800, GQ55_7G199600, GQ55_3G285200, GQ55_2G038500, GQ55_2G259900
Ribonuclease T2, His active site 1, and Thiol protease inhibitor: GQ55_9G061800, GQ55_5G057300, GQ55_5G123900, GQ55_2G322800, GQ55_2G444000
Domain present in VPS-27, Hrs and STAM, and Eukaryotic aspartyl protease: GQ55_9G095000, GQ55_5G099800, GQ55_5G109500, GQ55_5G178600, GQ55_3G148400
LysM and putative peptidoglycan-binding domain-containing protein 1-4, and Reticulon: GQ55_9G646000, GQ55_8G023400, GQ55_5G198300, GQ55_4G003300, GQ55_3G365800, GQ55_1G367300
Mixed, incl. Inorganic H+ pyrophosphatase, and Phosphate permease: GQ55_9G484900, GQ55_8G185400, GQ55_7G121400, GQ55_5G342400, GQ55_4G071000, GQ55_3G119400, GQ55_2G101800, GQ55_2G397100, GQ55_2G475100, GQ55_1G062500, GQ55_1G425800
Inorganic H+ pyrophosphatase, and Potassium transporter: GQ55_9G484900, GQ55_8G185400, GQ55_7G121400, GQ55_2G475100, GQ55_1G425800
Inorganic H+ pyrophosphatase, and Phosphate permease: GQ55_4G071000, GQ55_3G119400, GQ55_2G101800, GQ55_2G397100, GQ55_1G062500
Mixed, incl. Golgin subfamily A member 5, and Disordered region downstream of MFMR: GQ55_7G310800, GQ55_6G174300, GQ55_5G194400, GQ55_3G061400, GQ55_2G340000, GQ55_1G101800
Mixed, incl. Mechanosensitive ion channel, and Bax inhibitor 1-related: GQ55_9G051200, GQ55_9G051100, GQ55_9G088100, GQ55_9G430400, GQ55_8G151700, GQ55_8G200300, GQ55_8G213600, GQ55_8G257800, GQ55_7G244500, GQ55_7G255500, GQ55_6G223200, GQ55_5G006400, GQ55_5G500400, GQ55_4G087500, GQ55_4G303000, GQ55_3G277500, GQ55_2G042300, GQ55_2G042200, GQ55_2G276700, GQ55_1G003700, GQ55_1G270200, GQ55_1G333800, GQ55_1G340700, GQ55_1G426500
Mechanosensitive ion channel, and Bax inhibitor 1-related: GQ55_9G051200, GQ55_9G051100, GQ55_9G088100, GQ55_9G430400, GQ55_8G151700, GQ55_8G200300, GQ55_8G257800, GQ55_7G244500, GQ55_7G255500, GQ55_5G500400, GQ55_4G087500, GQ55_4G303000, GQ55_3G277500, GQ55_2G042300, GQ55_2G042200, GQ55_1G333800, GQ55_1G340700
Mechanosensitive ion channel, and Bax inhibitor 1-related: GQ55_9G051200, GQ55_9G430400, GQ55_7G255500, GQ55_4G087500, GQ55_4G303000, GQ55_2G042200, GQ55_1G333800
Bax inhibitor 1-related, and Papain-like cysteine endopeptidase: GQ55_9G088100, GQ55_8G151700, GQ55_8G200300, GQ55_5G500400, GQ55_3G277500
Vps55/LEPROT, and Uncharacterised protein family UPF0220: GQ55_6G223200, GQ55_5G006400, GQ55_2G276700, GQ55_1G270200, GQ55_1G426500
Mixed, incl. Peptidase M10A, and RING-H2 finger protein ATL1/ATL16-like: GQ55_9G054500, GQ55_9G386800, GQ55_9G402000, GQ55_9G412600, GQ55_9G492300, GQ55_9G607700, GQ55_9G612700, GQ55_8G012500, GQ55_8G025800, GQ55_8G226300, GQ55_7G191700, GQ55_7G242600, GQ55_7G251200, GQ55_7G261300, GQ55_7G264600, GQ55_7G286400, GQ55_6G213800, GQ55_6G293300, GQ55_5G128300, GQ55_5G128500, GQ55_5G197400, GQ55_5G413500, GQ55_4G079700, GQ55_4G087400, GQ55_4G123800, GQ55_4G284300, GQ55_4G297500, GQ55_4G309700, GQ55_3G028400, GQ55_3G130100, GQ55_3G199900, GQ55_3G203100, GQ55_3G460100, GQ55_3G475700, GQ55_2G221000, GQ55_2G227500, GQ55_2G295300, GQ55_1G052100, GQ55_1G066700, GQ55_1G073300, GQ55_1G108400, GQ55_1G256400, GQ55_1G271800, GQ55_1G331600, GQ55_1G345300, GQ55_1G347800, GQ55_1G376700, GQ55_1G440400, GQ55_1G441200, GQ55_1G440800
Mixed, incl. Peptidase M10A, and Subtilisin-like protease, fibronectin type-III domain: GQ55_9G054500, GQ55_9G386800, GQ55_9G402000, GQ55_9G412600, GQ55_9G607700, GQ55_8G012500, GQ55_8G025800, GQ55_8G226300, GQ55_7G191700, GQ55_7G242600, GQ55_7G251200, GQ55_7G261300, GQ55_7G264600, GQ55_7G286400, GQ55_6G213800, GQ55_5G128300, GQ55_5G128500, GQ55_5G197400, GQ55_5G413500, GQ55_4G079700, GQ55_4G087400, GQ55_4G123800, GQ55_4G284300, GQ55_4G309700, GQ55_3G130100, GQ55_3G199900, GQ55_3G203100, GQ55_3G460100, GQ55_2G221000, GQ55_2G295300, GQ55_1G052100, GQ55_1G073300, GQ55_1G108400, GQ55_1G331600, GQ55_1G345300, GQ55_1G347800, GQ55_1G376700, GQ55_1G440400, GQ55_1G441200, GQ55_1G440800
Mixed, incl. Peptidase M10A, and Subtilisin-like protease, fibronectin type-III domain: GQ55_9G054500, GQ55_9G386800, GQ55_9G402000, GQ55_9G607700, GQ55_8G012500, GQ55_8G226300, GQ55_7G191700, GQ55_7G242600, GQ55_7G251200, GQ55_7G261300, GQ55_7G264600, GQ55_7G286400, GQ55_6G213800, GQ55_5G128300, GQ55_5G128500, GQ55_5G197400, GQ55_5G413500, GQ55_4G079700, GQ55_4G087400, GQ55_4G284300, GQ55_4G309700, GQ55_3G130100, GQ55_3G199900, GQ55_3G203100, GQ55_3G460100, GQ55_2G221000, GQ55_1G052100, GQ55_1G073300, GQ55_1G108400, GQ55_1G331600, GQ55_1G345300, GQ55_1G347800, GQ55_1G376700, GQ55_1G440400, GQ55_1G440800
Mixed, incl. Peptidase M10A, and Subtilisin-like protease, fibronectin type-III domain: GQ55_9G054500, GQ55_9G402000, GQ55_9G607700, GQ55_8G226300, GQ55_7G191700, GQ55_7G242600, GQ55_7G286400, GQ55_5G128500, GQ55_5G413500, GQ55_4G079700, GQ55_4G087400, GQ55_4G284300, GQ55_3G130100, GQ55_3G199900, GQ55_3G203100, GQ55_3G460100, GQ55_2G221000, GQ55_1G052100, GQ55_1G073300, GQ55_1G108400, GQ55_1G331600, GQ55_1G376700, GQ55_1G440400, GQ55_1G440800
Mixed, incl. Peptidase M10A, and DNL zinc finger: GQ55_9G054500, GQ55_9G402000, GQ55_9G607700, GQ55_8G226300, GQ55_7G242600, GQ55_5G128500, GQ55_4G079700, GQ55_4G284300, GQ55_3G199900, GQ55_3G203100, GQ55_2G221000, GQ55_1G052100, GQ55_1G108400, GQ55_1G331600, GQ55_1G376700, GQ55_1G440400, GQ55_1G440800
Peptidase M10A, and DNL zinc finger: GQ55_9G054500, GQ55_8G226300, GQ55_4G079700, GQ55_4G284300, GQ55_3G199900, GQ55_3G203100, GQ55_1G052100, GQ55_1G108400, GQ55_1G376700, GQ55_1G440400, GQ55_1G440800
Peptidase M10A, and DNL zinc finger: GQ55_9G054500, GQ55_3G199900, GQ55_1G052100, GQ55_1G376700, GQ55_1G440400
MAPK cascade, and MAP kinase phosphatase activity: GQ55_9G111100, GQ55_9G112500, GQ55_9G119200, GQ55_9G418700, GQ55_9G534200, GQ55_9G558300, GQ55_8G047600, GQ55_8G048100, GQ55_8G078000, GQ55_8G105000, GQ55_7G146600, GQ55_7G243500, GQ55_7G285300, GQ55_6G039300, GQ55_6G189800, GQ55_6G203300, GQ55_5G176500, GQ55_5G193100, GQ55_5G227200, GQ55_5G248200, GQ55_5G253400, GQ55_5G360700, GQ55_4G000200, GQ55_4G019800, GQ55_4G026900, GQ55_4G108100, GQ55_4G310700, GQ55_4G333900, GQ55_4G339100, GQ55_3G044500, GQ55_3G090300, GQ55_3G089400, GQ55_3G157900, GQ55_3G168800, GQ55_3G184400, GQ55_3G454000, GQ55_2G226600, GQ55_2G244900, GQ55_1G028600, GQ55_1G034300, GQ55_1G088200, GQ55_1G262600, GQ55_1G332300, GQ55_1G349700, GQ55_1G384800, GQ55_1G404800, GQ55_1G416400
Ubiquitin conjugating enzyme activity, and Ubiquitin-activating enzyme E1: GQ55_9G055000, GQ55_9G131600, GQ55_9G229000, GQ55_9G414700, GQ55_9G435900, GQ55_9G501400, GQ55_9G510800, GQ55_9G530200, GQ55_9G614100, GQ55_9G638900, GQ55_8G004600, GQ55_7G323500, GQ55_7G338200, GQ55_6G012500, GQ55_6G050100, GQ55_6G055700, GQ55_6G270500, GQ55_5G033600, GQ55_5G097900, GQ55_5G206600, GQ55_5G219500, GQ55_5G252500, GQ55_5G460800, GQ55_5G477500, GQ55_5G506600, GQ55_5G540000, GQ55_5G540700, GQ55_4G059700, GQ55_4G135900, GQ55_4G290100, GQ55_4G309400, GQ55_3G003900, GQ55_3G069300, GQ55_3G073700, GQ55_3G080200, GQ55_3G095100, GQ55_3G172400, GQ55_3G174900, GQ55_3G175100, GQ55_3G228700, GQ55_3G238500, GQ55_3G242000, GQ55_3G484900, GQ55_2G035400, GQ55_2G203300, GQ55_2G206000, GQ55_2G218700, GQ55_2G258400, GQ55_2G485100, GQ55_1G001600, GQ55_1G056300, GQ55_1G129000, GQ55_1G367700, GQ55_1G367800
Mixed, incl. RING-H2 finger protein ATL1/ATL16-like, and E3 ubiquitin-protein ligase BIG BROTHER: GQ55_9G386800, GQ55_8G012500, GQ55_7G251200, GQ55_7G261300, GQ55_7G264600, GQ55_6G213800, GQ55_5G128300, GQ55_5G197400, GQ55_4G309700, GQ55_1G345300, GQ55_1G347800
Mixed, incl. E3 ubiquitin-protein ligase MBR1/2-like, and Peptidase S8, subtilisin, Asp-active site: GQ55_9G386800, GQ55_8G012500, GQ55_6G213800, GQ55_5G197400, GQ55_4G309700, GQ55_1G345300
Ubiquitin conjugating enzyme activity, and Ubiquitin-activating enzyme E1: GQ55_9G055000, GQ55_9G131600, GQ55_9G229000, GQ55_9G414700, GQ55_9G435900, GQ55_9G501400, GQ55_9G510800, GQ55_9G530200, GQ55_9G614100, GQ55_9G638900, GQ55_8G004600, GQ55_7G323500, GQ55_7G338200, GQ55_6G012500, GQ55_6G050100, GQ55_6G055700, GQ55_6G270500, GQ55_5G033600, GQ55_5G097900, GQ55_5G206600, GQ55_5G219500, GQ55_5G252500, GQ55_5G460800, GQ55_5G477500, GQ55_5G506600, GQ55_5G540000, GQ55_5G540700, GQ55_4G059700, GQ55_4G135900, GQ55_4G309400, GQ55_3G003900, GQ55_3G069300, GQ55_3G073700, GQ55_3G080200, GQ55_3G095100, GQ55_3G174900, GQ55_3G228700, GQ55_3G238500, GQ55_3G242000, GQ55_3G484900, GQ55_2G035400, GQ55_2G203300, GQ55_2G206000, GQ55_2G258400, GQ55_2G485100, GQ55_1G001600, GQ55_1G056300, GQ55_1G367700, GQ55_1G367800
RING-H2 finger protein ATL1/ATL16-like, and E3 ubiquitin-protein ligase BIG BROTHER: GQ55_7G251200, GQ55_7G261300, GQ55_7G264600, GQ55_5G128300, GQ55_1G347800
Mixed, incl. RING-H2 finger protein ATL1/ATL16-like, and RING domain-containing protein NIP1/2-like: GQ55_9G412600, GQ55_8G025800, GQ55_4G123800, GQ55_2G295300, GQ55_1G441200
Ubiquitin conjugating enzyme activity, and Ubiquitin-activating enzyme E1: GQ55_9G055000, GQ55_9G131600, GQ55_9G229000, GQ55_9G414700, GQ55_9G435900, GQ55_9G501400, GQ55_9G510800, GQ55_9G530200, GQ55_9G614100, GQ55_9G638900, GQ55_8G004600, GQ55_7G323500, GQ55_6G012500, GQ55_6G050100, GQ55_6G270500, GQ55_5G033600, GQ55_5G097900, GQ55_5G206600, GQ55_5G219500, GQ55_5G460800, GQ55_5G477500, GQ55_5G506600, GQ55_5G540000, GQ55_4G059700, GQ55_4G135900, GQ55_4G309400, GQ55_3G003900, GQ55_3G069300, GQ55_3G073700, GQ55_3G080200, GQ55_3G095100, GQ55_3G174900, GQ55_3G228700, GQ55_3G238500, GQ55_3G242000, GQ55_3G484900, GQ55_2G035400, GQ55_2G203300, GQ55_2G258400, GQ55_2G485100, GQ55_1G001600, GQ55_1G056300, GQ55_1G367700, GQ55_1G367800
Mixed, incl. RING-H2 finger protein ATL1/ATL16-like, and E3 ubiquitin-protein ligase RNF126-like, zinc-ribbon: GQ55_9G492300, GQ55_9G612700, GQ55_6G293300, GQ55_4G297500, GQ55_3G028400, GQ55_3G475700, GQ55_2G227500, GQ55_1G066700, GQ55_1G256400, GQ55_1G271800
RING-H2 finger protein ATL1/ATL16-like, and RING-H2 finger protein ATL10/ATL75-79-like: GQ55_9G612700, GQ55_2G227500, GQ55_1G066700, GQ55_1G256400, GQ55_1G271800
E3 ubiquitin-protein ligase RNF126-like, zinc-ribbon, and RING-H2 finger protein ATL1/ATL16-like: GQ55_9G492300, GQ55_6G293300, GQ55_4G297500, GQ55_3G028400, GQ55_3G475700
Ubiquitin conjugating enzyme activity, and Ubiquitin-activating enzyme E1: GQ55_9G055000, GQ55_9G131600, GQ55_9G229000, GQ55_9G414700, GQ55_9G435900, GQ55_9G501400, GQ55_9G510800, GQ55_9G530200, GQ55_9G614100, GQ55_9G638900, GQ55_8G004600, GQ55_6G050100, GQ55_5G033600, GQ55_5G097900, GQ55_5G206600, GQ55_5G460800, GQ55_5G477500, GQ55_5G506600, GQ55_5G540000, GQ55_4G059700, GQ55_4G135900, GQ55_4G309400, GQ55_3G003900, GQ55_3G069300, GQ55_3G073700, GQ55_3G095100, GQ55_3G174900, GQ55_3G238500, GQ55_3G242000, GQ55_3G484900, GQ55_2G035400, GQ55_2G258400, GQ55_2G485100, GQ55_1G001600, GQ55_1G056300, GQ55_1G367700
